Organism: Cupriavidus alkaliphilus. Proteins placed by automatic annotation (unreviewed entries).

Sub-pathway: N(2)-acetyl-L-ornithine from L-glutamate
Step 1 of 4: amino-acid N-acetyltransferase (EC 2.3.1.1). Genes: argA (FHX61_000967, A0A7W4V770)
  L-glutamate + acetyl-CoA = N-acetyl-L-glutamate + CoA + H(+) [RHEA:24292]
Step 1 of 4: amino-acid N-acetyltransferase (EC 2.3.1.1); glutamate N-acetyltransferase (EC 2.3.1.35). Genes: argJ (FHX61_000040, A0A7W4V6A4)
  L-glutamate + acetyl-CoA = N-acetyl-L-glutamate + CoA + H(+) [RHEA:24292]
  N(2)-acetyl-L-ornithine + L-glutamate = N-acetyl-L-glutamate + L-ornithine [RHEA:15349]
Step 3 of 4: N-acetyl-gamma-glutamyl-phosphate reductase (EC 1.2.1.38). Genes: argC (FHX61_004391, A0A7W4YSJ2), argC (FHX61_005875, A0A7W4YV31)
  N-acetyl-L-glutamate 5-semialdehyde + phosphate + NADP(+) = N-acetyl-L-glutamyl 5-phosphate + NADPH + H(+) [RHEA:21588]
Step 4 of 4: acetylornithine transaminase (EC 2.6.1.11). Genes: argD (FHX61_000265, A0A1C3TY89)
  N(2)-acetyl-L-ornithine + 2-oxoglutarate = N-acetyl-L-glutamate 5-semialdehyde + L-glutamate [RHEA:18049]

Sub-pathway: carbamoyl phosphate from bicarbonate
Step 1 of 1: carbamoyl-phosphate synthase (glutamine-hydrolyzing) (EC 6.3.5.5). Genes: carA (FHX61_000871, A0A7W4YNZ0)
  hydrogencarbonate + L-glutamine + 2 ATP + H2O = carbamoyl phosphate + L-glutamate + 2 ADP + phosphate + 2 H(+) [RHEA:18633]
  L-glutamine + H2O = L-glutamate + NH4(+) [RHEA:15889]
Step 1 of 1: carbamoyl-phosphate synthase (glutamine-hydrolyzing) (EC 6.3.5.5); carbamoyl-phosphate synthase (ammonia) (EC 6.3.4.16). Genes: carB (FHX61_000873, A0A7W4V718)
  hydrogencarbonate + L-glutamine + 2 ATP + H2O = carbamoyl phosphate + L-glutamate + 2 ADP + phosphate + 2 H(+) [RHEA:18633]
  hydrogencarbonate + NH4(+) + 2 ATP = carbamoyl phosphate + 2 ADP + phosphate + 2 H(+) [RHEA:18029]

Sub-pathway: L-arginine from L-ornithine and carbamoyl phosphate
Step 1 of 3: ornithine carbamoyltransferase (EC 2.1.3.3). Genes: FHX61_000227 (A0A7W4YQ37)
  carbamoyl phosphate + L-ornithine = L-citrulline + phosphate + H(+) [RHEA:19513]
Step 2 of 3: argininosuccinate synthase (EC 6.3.4.5). Genes: argG (FHX61_001550, A0A7W4V8C5)
  L-citrulline + L-aspartate + ATP = 2-(N(omega)-L-arginino)succinate + AMP + diphosphate + H(+) [RHEA:10932]
Step 3 of 3: argininosuccinate lyase (EC 4.3.2.1). Genes: argH (FHX61_000366, A0A7W4V647), argH (FHX61_001865, A0A7W4V8Y6)
  2-(N(omega)-L-arginino)succinate = fumarate + L-arginine [RHEA:24020]

Not placed at a step:
Other members. Genes: argB (FHX61_005888, A0A7W4VHS4)

Pathway: L-arginine biosynthesis (amino-acid biosynthesis) in Cupriavidus alkaliphilus.
